Cobalamine/B12 biosynthesis in Denitrovibrio acetiphilus DSM 12809

Genome GCF_000025725.1 (Deferribacterota); 17 of 24 orthologous groups present.

- CysG, Uroporphyrinogen-III C-methyltransferase (COG0007; EC 2.1.1.107): DACET_RS00855 (WP_013009523.1, 234 aa)
- CobF, Precorrin-2 methylase (COG2243; EC 2.1.1.130): DACET_RS00770 (WP_013009506.1, 228 aa)
- CobJ, Precorrin-3B methylase (COG1010; EC 2.1.1.131): DACET_RS00800 (WP_013009512.1, 247 aa)
- CobM, Precorrin-4 methylase (COG2875; EC 2.1.1.133;EC 2.1.1.271): DACET_RS00810 (WP_013009514.1, 251 aa)
- CobK, Precorrin-6x reductase (COG2099; EC 1.3.1.54): DACET_RS00795 (WP_013009511.1, 226 aa)
- CobL, Precorrin-6B methylase 1 (COG2241; EC 2.1.1.132): DACET_RS00815 (WP_013009515.1, 205 aa)
- CobH, Precorrin-8X methylmutase CbiC/CobH (COG2082; EC 5.4.99.61): DACET_RS00790 (WP_013009510.1, 204 aa)
- CobB, Cobyrinic acid a,c-diamide synthase (COG1797; EC 6.3.5.9;EC6.3.5.11): DACET_RS00785 (WP_148214117.1, 432 aa)
- PduO, Cob(II)alamin adenosyltransferase (COG2096; EC 2.5.1.17): DACET_RS05800 (WP_013010448.1, 165 aa)
- CobQ, Cobyric acid synthase (COG1492; EC 6.3.5.10): DACET_RS00775 (WP_013009507.1, 477 aa)
- CbiB, Cobalamin biosynthesis protein CobD/CbiB (COG1270; EC 6.3.1.10): DACET_RS00760 (WP_013009504.1, 319 aa), DACET_RS09065 (WP_013011079.1, 200 aa)
- CobU, Adenosyl cobinamide kinase/adenosyl cobinamide phosphate guanylyltransferase (COG2087; EC 2.7.7.62;EC 2.7.1.156): DACET_RS00740 (WP_041229754.1, 166 aa)
- CobS, Cobalamin synthase CobS (adenosylcobinamide-GDP ribazoletransferase) (COG0368; EC 2.7.8.26): DACET_RS00750 (WP_013009502.1, 234 aa)
- CbiK, Cobalamin biosynthesis protein CbiK, Co2+ chelatase (COG4822; EC 4.99.1.3): DACET_RS00825 (WP_013009517.1, 319 aa)
- CbiG, Cobalt-precorrin 5A hydrolase (COG2073; EC 3.7.1.12): DACET_RS00805 (WP_013009513.1, 258 aa)
- CbiD, Cobalt-precorrin-5B methyltransferase (COG1903; EC 2.1.1.195): DACET_RS00820 (WP_013009516.1, 324 aa)
- CobT, NaMN:DMB phosphoribosyltransferase (COG2038; EC 2.4.2.21): DACET_RS00745 (WP_013009501.1, 356 aa)
Not found in this genome: CobL (COG2242), CobN (COG1429), CobT2 (COG4547), BtuR (COG2109), CobY (COG2266), SirB (COG2138), CbiZ (COG1865)
